Siroheme biosynthesis in Ruminiclostridium papyrosolvens DSM 2782

Class: Porphyrin-containing compound metabolism. Proteins placed by automatic annotation (unreviewed entries).

Sub-pathway: sirohydrochlorin from precorrin-2
Step 1 of 1: precorrin-2 dehydrogenase (EC 1.3.1.76). Genes: Cpap_3372 (F1T8W3)
  precorrin-2 + NAD(+) = sirohydrochlorin + NADH + 2 H(+) [RHEA:15613]
